Organism: Propionibacterium ruminifibrarum. Proteins placed by automatic annotation (unreviewed entries).

Sub-pathway: (R,R)-butane-2,3-diol from pyruvate
Step 2 of 3: acetolactate decarboxylase (EC 4.1.1.5). Genes: PROPJV5_0074 (A0A375I1P1)
  (2S)-2-acetolactate + H(+) = (R)-acetoin + CO2 [RHEA:21580]

Pathway: (R,R)-butane-2,3-diol biosynthesis (polyol metabolism) in Propionibacterium ruminifibrarum.
